# RNA biosynthesis > transcriptional regulation > NIN-like  transcription factor superfamily

Organism: Erigeron canadensis
Source: MapMan bin assignment (PLAZA 5.0)

RNA biosynthesis > transcriptional regulation > NIN-like  transcription factor superfamily > transcription factor (RKD) (4):
ECA246G3832 ECA238G4466 ECA232G4475 ECA240G2282

RNA biosynthesis > transcriptional regulation > NIN-like  transcription factor superfamily > transcription factor (NLP) (19):
ECA232G0533, ECA232G1018, ECA232G1787, ECA232G1833, ECA232G2635, ECA232G2848, ECA233G2250, ECA233G3956, ECA233G4315, ECA234G1462, ECA238G2514, ECA240G1542, ECA240G2362, ECA240G3876, ECA246G0977, ECA246G2483, ECA246G3536, ECA246G3978, ECA248G3925

Identifier: 15.5.6
Parent bin: RNA biosynthesis > transcriptional regulation
Child terms with annotated genes: RNA biosynthesis > transcriptional regulation > NIN-like  transcription factor superfamily > transcription factor (RKD) (4); RNA biosynthesis > transcriptional regulation > NIN-like  transcription factor superfamily > transcription factor (NLP) (19)
